Organism: Marchantia polymorpha
Source: MpolymorphaCyc enzyme list, placed on PMN pathways by enzyme name (computationally predicted pathway/genome database)

Steps:
1. IMP + H2O + NAD+ <=> XMP + NADH + H+ (EC 1.1.1.205)
   enzyme: inosine 5'-monophosphate dehydrogenase, encoded by Mapoly0102s0045
2. XMP + H2O + L-glutamine + ATP => 2 H+ + L-glutamate + GMP + diphosphate + AMP (EC 6.3.5.2)
   enzyme: xanthosine-5'-phosphate:L-glutamine amido-ligase (AMP-forming), encoded by Mapoly0002s0326
3. ATP + GMP <=> ADP + GDP (EC 2.7.4.8)
   enzyme: guanylate kinase, encoded by Mapoly0103s0074, Mapoly0030s0077
4. ATP + GDP => ADP + GTP (EC 2.7.4.6)
   no enzyme is linked to this step in the database
5. GDP + a reduced thioredoxin => dGDP + an oxidized thioredoxin + H2O (EC 1.17.4.1)
   enzyme: ribonucleoside-diphosphate reductase, encoded by Mapoly0036s0151, Mapoly0028s0066
6. ATP + dGDP => ADP + dGTP (EC 2.7.4.6)
   no enzyme is linked to this step in the database

Genes (6): Mapoly0102s0045, Mapoly0002s0326, Mapoly0103s0074, Mapoly0030s0077, Mapoly0036s0151, Mapoly0028s0066

This is the pathway superpathway of guanosine nucleotides de novo biosynthesis I

Identifier: PWY-7228
Pathway class: Purine Nucleotide De Novo Biosynthesis
Sub-pathways: guanosine deoxyribonucleotides de novo biosynthesis I; guanosine ribonucleotides de novo biosynthesis
Linked pathways: IMP -> Inosine-5'-phosphate Biosynthesis
Evidence in the reference record: computational
